# N-Glycan biosynthesis - Ceratosolen solmsi marchali (fig wasp)
KEGG pathway csol00510
Organism: Ceratosolen solmsi marchali (fig wasp) (Eukaryotes > Animals > Insects > Hymenoptera)
The steps and any description are KEGG's general ones. This genome's genes are matched to them by orthology.
Class: Metabolism > Glycan biosynthesis and metabolism

N-glycans or asparagine-linked glycans are major constituents of glycoproteins in eukaryotes. N-glycans are covalently attached to asparagine with the consensus sequence of Asn-X-Ser/Thr by an N-glycosidic bond, GlcNAc b1- Asn. Biosynthesis of N-glycans begins on the cytoplasmic face of the ER membrane with the transferase reaction of UDP-GlcNAc and the lipid-like precursor P-Dol (dolichol phosphate) to generate GlcNAc a1- PP-Dol. After sequential addition of monosaccharides by ALG glycosyltransferases, the N-glycan precursor is attached by the OST (oligosaccharyltransferase) complex to the polypeptide chain that is being synthesized and translocated through the ER membrane. The protein-bound N-glycan precursor is subsequently trimmed, extended, and modified in the ER and Golgi by a complex series of reactions catalyzed by membrane-bound glycosidases and glycosyltransferases. N-glycans thus synthesized are classified into three types: high-mannose type, complex type, and hybrid type. Defects in N-glycan biosynthesis lead to a variety of human diseases known as congenital disorders of glycosylation.

[N-glycan precursor biosynthesis (module M00055, complete in this genome)]
(1) Dolichyl phosphate => N-Acetyl-D-glucosaminyldiphosphodolichol. UDP-N-acetyl-alpha-D-glucosamine + Dolichyl phosphate <=> UMP + N-Acetyl-D-glucosaminyldiphosphodolichol (R05969, EC 2.7.8.15). Catalysed by UDP-N-acetylglucosamine--dolichyl-phosphate N-acetylglucosaminephosphotransferase: Alg7 (105364205).
(2) N-Acetyl-D-glucosaminyldiphosphodolichol => N,N'-Chitobiosyldiphosphodolichol. UDP-N-acetyl-D-glucosamine + N-Acetyl-D-glucosaminyldiphosphodolichol <=> UDP + N,N'-Chitobiosyldiphosphodolichol (R05970, EC 2.4.1.141). Catalysed by beta-1,4-N-acetylglucosaminyltransferase: Alg13 (105364710); beta-1,4-N-acetylglucosaminyltransferase: Alg14 (105362551).
(3) N,N'-Chitobiosyldiphosphodolichol => (GlcNAc)2 (Man)1 (PP-Dol)1. GDP-D-mannose + N,N'-Chitobiosyldiphosphodolichol <=> GDP + G00003 (R05972, EC 2.4.1.142). Catalysed by beta-1,4-mannosyltransferase: 105366973.
(4) (GlcNAc)2 (Man)1 (PP-Dol)1 => (GlcNAc)2 (Man)2 (PP-Dol)1. GDP-D-mannose + G00003 <=> GDP + G00004 (R05973, EC 2.4.1.132). Catalysed by alpha-1,3/alpha-1,6-mannosyltransferase: Alg2 (105367225).
(5) (GlcNAc)2 (Man)2 (PP-Dol)1 => (GlcNAc)2 (Man)3 (PP-Dol)1. GDP-D-mannose + G00004 <=> GDP + G00005 (R06238, EC 2.4.1.257). Catalysed by alpha-1,3/alpha-1,6-mannosyltransferase: Alg2.
(6) (GlcNAc)2 (Man)3 (PP-Dol)1 => (GlcNAc)2 (Man)4 (PP-Dol)1. G00005 + GDP-D-mannose <=> G10526 + GDP (R06127, EC 2.4.1.131). Catalysed by alpha-1,2-mannosyltransferase: Alg11 (105359155).
(7) (GlcNAc)2 (Man)4 (PP-Dol)1 => (GlcNAc)2 (Man)5 (PP-Dol)1. G10526 + GDP-D-mannose <=> G00006 + GDP (R06128, EC 2.4.1.131). Catalysed by alpha-1,2-mannosyltransferase: Alg11.
(8) (GlcNAc)2 (Man)5 (PP-Dol)1 => (GlcNAc)2 (Man)6 (PP-Dol)1. Dolichyl phosphate D-mannose + G00006 <=> Dolichyl phosphate + G10595 (R06258, EC 2.4.1.258). Catalysed by alpha-1,3-mannosyltransferase: Alg3 (105360913).
(9) (GlcNAc)2 (Man)6 (PP-Dol)1 => (GlcNAc)2 (Man)7 (PP-Dol)1. Dolichyl phosphate D-mannose + G10595 <=> Dolichyl phosphate + G10596 (R06259, EC 2.4.1.259). Catalysed by alpha-1,2-mannosyltransferase: Alg9 (105365187).
(10) (GlcNAc)2 (Man)7 (PP-Dol)1 => (GlcNAc)2 (Man)8 (PP-Dol)1. Dolichyl phosphate D-mannose + G10596 <=> Dolichyl phosphate + G10597 (R06260, EC 2.4.1.260). Catalysed by alpha-1,6-mannosyltransferase: Alg12 (105367648).
(11) (GlcNAc)2 (Man)8 (PP-Dol)1 => (GlcNAc)2 (Man)9 (PP-Dol)1. Dolichyl phosphate D-mannose + G10597 <=> Dolichyl phosphate + G00007 (R06261, EC 2.4.1.261). Catalysed by alpha-1,2-mannosyltransferase: Alg9.
(12) From the substrate of step 1: Dolichyl phosphate => Dolichyl beta-D-glucosyl phosphate. UDP-glucose + Dolichyl phosphate <=> UDP + Dolichyl beta-D-glucosyl phosphate (R01005, EC 2.4.1.117). Catalysed by dolichyl-phosphate beta-glucosyltransferase: wol (105359158).
(13) Dolichyl beta-D-glucosyl phosphate + (GlcNAc)2 (Man)9 (PP-Dol)1 => (Glc)1 (GlcNAc)2 (Man)9 (PP-Dol)1. Dolichyl D-glucosyl phosphate + G00007 <=> Dolichyl phosphate + G10598 (R06262, EC 2.4.1.267). Catalysed by alpha-1,3-glucosyltransferase: gny (105362256).
(14) (Glc)1 (GlcNAc)2 (Man)9 (PP-Dol)1 => (Glc)2 (GlcNAc)2 (Man)9 (PP-Dol)1. Dolichyl D-glucosyl phosphate + G10598 <=> Dolichyl phosphate + G10599 (R06263, EC 2.4.1.265). Catalysed by alpha-1,3-glucosyltransferase: xit (105365528).
(15) (Glc)2 (GlcNAc)2 (Man)9 (PP-Dol)1 => (Glc)3 (GlcNAc)2 (Man)9 (PP-Dol)1. Dolichyl D-glucosyl phosphate + G10599 <=> Dolichyl phosphate + G00008 (R06264, EC 2.4.1.256). Catalysed by alpha-1,2-glucosyltransferase: Alg10 (105367866).

[N-glycan precursor trimming (module M00073, complete in this genome)]
(1) (Glc)3 (GlcNAc)2 (Man)9 (Asn)1 => (Glc)2 (GlcNAc)2 (Man)9 (Asn)1. H2O + G00009 <=> beta-D-Glucose + G00171 (R05979, EC 3.2.1.106). Catalysed by mannosyl-oligosaccharide glucosidase: GCS1 (105365662).
(2) (Glc)2 (GlcNAc)2 (Man)9 (Asn)1 => (Glc)1 (GlcNAc)2 (Man)9 (Asn)1. H2O + G00171 <=> D-Glucose + G00010 (R05980, EC 3.2.1.207). Catalysed by mannosyl-oligosaccharide alpha-1,3-glucosidase: GCS2alpha (105365686).
(3) (Glc)1 (GlcNAc)2 (Man)9 (Asn)1 => (GlcNAc)2 (Man)9 (Asn)1. H2O + G00010 <=> D-Glucose + G00011 (R05981, EC 3.2.1.207). Catalysed by mannosyl-oligosaccharide alpha-1,3-glucosidase: GCS2alpha.
(4) (GlcNAc)2 (Man)9 (Asn)1 => (GlcNAc)2 (Man)8 (Asn)1. H2O + G00011 <=> D-Mannose + G10694 (R06722, EC 3.2.1.209). Catalysed by endoplasmic reticulum Man9GlcNAc2 1,2-alpha-mannosidase: alpha-Man-Ib (105360197).
(5) (GlcNAc)2 (Man)8 (Asn)1 => (GlcNAc)2 (Man)5 (Asn)1. G10694 + 3 H2O <=> G00012 + 3 D-Mannose (R12479, EC 3.2.1.113). Catalysed by mannosyl-oligosaccharide alpha-1,2-mannosidase: alpha-Man-Ia (105366138).

[N-glycan biosynthesis, complex type (module M00075, partly present)]
(1) (GlcNAc)3 (Man)5 (Asn)1 => (GlcNAc)3 (Man)3 (Asn)1. G00013 + 2 H2O <=> G00014 + 2 alpha-D-Mannose (R05984, EC 3.2.1.114). Catalysed by alpha-mannosidase II: alpha-Man-IIa (105364669).
(2) (GlcNAc)3 (Man)3 (Asn)1 => (GlcNAc)4 (Man)3 (Asn)1. UDP-N-acetyl-D-glucosamine + G00014 <=> UDP + G00015 (R05985, EC 2.4.1.143). Catalysed by alpha-1,6-mannosyl-glycoprotein beta-1,2-N-acetylglucosaminyltransferase: Mgat2 (105359742).
(3) (GlcNAc)4 (Man)3 (Asn)1 => (GlcNAc)5 (Man)3 (Asn)1. UDP-N-acetyl-D-glucosamine + G00015 <=> UDP + G00019 (R05986, EC 2.4.1.144). Catalysed by beta-1,4-mannosyl-glycoprotein beta-1,4-N-acetylglucosaminyltransferase: Mgat3 (105364204).
(4) From the product of step 2: (GlcNAc)4 (Man)3 (Asn)1 => (GlcNAc)5 (Man)3 (Asn)1. UDP-N-acetyl-D-glucosamine + G00015 <=> UDP + G00020 (R05987, EC 2.4.1.145). Catalysed by alpha-1,3-mannosylglycoprotein beta-1,4-N-acetylglucosaminyltransferase A/B: Mgat4a (105359848).
(5) (GlcNAc)5 (Man)3 (Asn)1 => (GlcNAc)6 (Man)3 (Asn)1. Reaction R05991. No gene is listed for this step.
(6) (GlcNAc)6 (Man)3 (Asn)1 => (GlcNAc)7 (Man)3 (Asn)1. Reaction R05992. No gene is listed for this step.
(7) From the product of step 2: (GlcNAc)4 (Man)3 (Asn)1 => Core fucose. GDP-L-fucose + G00015 <=> GDP + Core fucose (R05988, EC 2.4.1.68). Catalysed by glycoprotein 6-alpha-L-fucosyltransferase: FucT6 (105360938).
(8) Core fucose => (Gal)2 (GlcNAc)4 (LFuc)1 (Man)3 (Asn)1. Reaction R05989. No gene is listed for this step.
(9) (Gal)2 (GlcNAc)4 (LFuc)1 (Man)3 (Asn)1 => DS 3. Reaction R05990. No gene is listed for this step.

[Further reactions]
  (Glc)3 (GlcNAc)2 (Man)9 (PP-Dol)1 + Protein asparagine => Dolichyl diphosphate + (Glc)3 (GlcNAc)2 (Man)9 (Asn)1. Protein asparagine + G00008 <=> Dolichyl diphosphate + G00009 (R05976, EC 2.4.99.18). Catalysed by dolichyl-diphosphooligosaccharide---protein glycosyltransferase: Stt3A (105361002), Stt3B (105364681); dolichyl-diphosphooligosaccharide---protein glycosyltransferase subunit 1 (ribophorin I): 105360642; dolichyl-diphosphooligosaccharide---protein glycosyltransferase subunit 2 (ribophorin II): OstDelta (105366774); dolichyl-diphosphooligosaccharide---protein glycosyltransferase subunit DDOST/WBP1: Ost48 (105361884); dolichyl-diphosphooligosaccharide---protein glycosyltransferase subunit MAGT1/TUSC3: Ostgamma (105365621); oligosaccharyltransferase complex subunit OSTC: 105363653; transmembrane protein 258: kud (105360210); dolichyl-diphosphooligosaccharide--protein glycosyltransferase subunit KCP2: 105362167.
  Dolichol => Dolichyl phosphate. CTP + Dolichol <=> CDP + Dolichyl phosphate (R01018, EC 2.7.1.108). Catalysed by dolichol kinase: Dolk (105367259).
  GDP-mannose + Dolichyl phosphate => Dolichyl phosphate D-mannose. GDP-mannose + Dolichyl phosphate <=> GDP + Dolichyl phosphate D-mannose (R01009, EC 2.4.1.83). Catalysed by dolichol-phosphate mannosyltransferase: Dpm1 (105366096); dolichol phosphate-mannose biosynthesis regulatory protein: 105363112; dolichol-phosphate mannosyltransferase subunit 3: Dpm3 (105361870).
  (GlcNAc)2 (Man)5 (Asn)1 => (GlcNAc)3 (Man)5 (Asn)1. UDP-N-acetyl-D-glucosamine + G00012 <=> UDP + G00013 (R05983, EC 2.4.1.101). Catalysed by alpha-1,3-mannosyl-glycoprotein beta-1,2-N-acetylglucosaminyltransferase: Mgat1 (105366822).
  Dolichyl diphosphate => Dolichyl phosphate. Dolichyl diphosphate + H2O <=> Dolichyl phosphate + Orthophosphate (R01004, EC 3.6.1.43). Catalysed by dolichyldiphosphatase: 105363320.
  Polyprenol => Dolichol. Dolichol + NADP+ <=> Polyprenol + NADPH + H+ (R12299, EC 1.3.1.94). Catalysed by 3-oxo-5-alpha-steroid 4-dehydrogenase 3 / polyprenol reductase: 105365575.
  ditrans,polycis-Polyprenal => Dolichal. Dolichal + NADP+ <=> ditrans,polycis-Polyprenal + NADPH + H+ (R13444, EC 1.3.1.94). Catalysed by 3-oxo-5-alpha-steroid 4-dehydrogenase 3 / polyprenol reductase: 105365575.

[Interactions and regulation (reference wiring, genes placed by orthology)]
  alpha-Man-Ib is linked to alpha-Man-Ia (relation type not given).
  alpha-Man-Ia is linked to Mgat1 (relation type not given).

[Compounds on the reference map, across all species]
GDP-mannose; Dolichyl phosphate; Dolichol; Dolichyl diphosphate; Dolichyl beta-D-glucosyl phosphate; Protein asparagine; Dolichyl phosphate D-mannose; Polyprenol; ditrans,polycis-Polyprenal; Dolichal; N-Acetyl-D-glucosaminyldiphosphodolichol; N,N'-Chitobiosyldiphosphodolichol; (GlcNAc)2 (Man)1 (PP-Dol)1; (GlcNAc)2 (Man)2 (PP-Dol)1; (GlcNAc)2 (Man)3 (PP-Dol)1; (GlcNAc)2 (Man)5 (PP-Dol)1; (GlcNAc)2 (Man)9 (PP-Dol)1; (Glc)3 (GlcNAc)2 (Man)9 (PP-Dol)1; (Glc)3 (GlcNAc)2 (Man)9 (Asn)1; (Glc)1 (GlcNAc)2 (Man)9 (Asn)1; (GlcNAc)2 (Man)9 (Asn)1; (GlcNAc)2 (Man)5 (Asn)1; (GlcNAc)3 (Man)5 (Asn)1; (GlcNAc)3 (Man)3 (Asn)1; (GlcNAc)4 (Man)3 (Asn)1; Core fucose; (Gal)2 (GlcNAc)4 (LFuc)1 (Man)3 (Asn)1; DS 3; (GlcNAc)5 (Man)3 (Asn)1; (GlcNAc)5 (Man)3 (Asn)1; (GlcNAc)6 (Man)3 (Asn)1; (GlcNAc)7 (Man)3 (Asn)1; (Glc)2 (GlcNAc)2 (Man)9 (Asn)1; (GlcNAc)2 (Man)4 (PP-Dol)1; (GlcNAc)2 (Man)6 (PP-Dol)1; (GlcNAc)2 (Man)7 (PP-Dol)1; (GlcNAc)2 (Man)8 (PP-Dol)1; (Glc)1 (GlcNAc)2 (Man)9 (PP-Dol)1; (Glc)2 (GlcNAc)2 (Man)9 (PP-Dol)1; (GlcNAc)2 (Man)8 (Asn)1

[Modules complete in this genome]
  N-glycan precursor biosynthesis (M00055)
  N-glycan precursor trimming (M00073)

[Related pathways]
  Fructose and mannose metabolism; Other glycan degradation; Various types of N-glycan biosynthesis; Mannose type O-glycan biosynthesis; Amino sugar and nucleotide sugar metabolism; Glycosylphosphatidylinositol (GPI)-anchor biosynthesis; Terpenoid backbone biosynthesis
